Fatty acids biosynthesis in Candidatus Profftia tarda

Genome GCF_904848675.1 (Gammaproteobacteria); 11 of 15 orthologous groups present.

- AccA, Acetyl-CoA carboxylase alpha subunit (COG0825; EC 6.4.1.2): KTT71_RS01810 (WP_216782169.1, 316 aa)
- AccB, Biotin carboxyl carrier protein (COG0511): KTT71_RS02745 (WP_216782331.1, 138 aa)
- AccC, Biotin carboxylase (COG0439; EC 6.3.4.14): KTT71_RS02750 (WP_216782332.1, 447 aa)
- AccD, Acetyl-CoA carboxylase beta subunit (COG0777; EC 6.4.1.2): KTT71_RS03000 (WP_216782369.1, 300 aa)
- FabD, Malonyl CoA-acyl carrier protein transacylase (COG0331; EC 2.3.1.39): KTT71_RS02640 (WP_216782760.1, 311 aa)
- FabH, 3-oxoacyl-[acyl-carrier-protein] synthase III (COG0332; EC 2.3.1.41;EC 2.3.1.180): KTT71_RS02645 (WP_216782315.1, 316 aa)
- FabG, 3-oxoacyl-[acyl-carrier-protein] reductase (COG1028; EC 1.1.1.100): KTT71_RS02635 (WP_216782314.1, 244 aa)
- FabA, 3-hydroxymyristoyl/3-hydroxydecanoyl-[acyl carrier protein] dehydratase (COG0764; EC 4.2.1.59): KTT71_RS01210 (WP_216782657.1, 172 aa), KTT71_RS01835 (WP_216782174.1, 151 aa)
- FabI, Enoyl-[acyl-carrier-protein] reductase (COG0623; EC 1.3.1.9): KTT71_RS01230 (WP_216782660.1, 262 aa)
- FabB, 3-oxoacyl-[acyl-carrier-protein] synthase (COG0304; EC 2.3.1.41): KTT71_RS03305 (WP_216782421.1, 402 aa)
- AcpP, Acyl carrier protein (COG0236): KTT71_RS02630 (WP_216782313.1, 78 aa)
Not found in this genome: PaaJ (COG0183), FadB (COG1250), CaiD (COG1024), CaiA (COG1960)
